A KEGG organism pathway
Organism: Tribolium castaneum (red flour beetle) (Eukaryotes > Animals > Insects > Coleoptera)
The steps and any description are KEGG's general ones. This genome's genes are matched to them by orthology.

Reaction sequence 1:
Step 1: L-Glutamate => gamma-L-Glutamyl-L-cysteine. ATP + L-Glutamate + L-Cysteine <=> ADP + Orthophosphate + gamma-L-Glutamyl-L-cysteine (R00894, EC 6.3.2.2). Catalysed by glutamate---cysteine ligase catalytic subunit: Gclc (656567); glutamate---cysteine ligase regulatory subunit: Gclm (662999).
Step 2: gamma-L-Glutamyl-L-cysteine => Glutathione. ATP + gamma-L-Glutamyl-L-cysteine + Glycine <=> ADP + Orthophosphate + Glutathione (R00497, EC 6.3.2.3). Catalysed by glutathione synthase: 656444, 656361.

Further reactions:
- gamma-L-Glutamyl-L-cysteine => L-Cysteine + 5-Oxoproline. gamma-L-Glutamyl-L-cysteine <=> 5-Oxoproline + L-Cysteine (R02743, EC 4.3.2.9). Catalysed by gamma-glutamylcyclotransferase: 657379.
- 5-Oxoproline => L-Glutamate. ATP + 5-Oxoproline + 2 H2O <=> ADP + Orthophosphate + L-Glutamate (R00251, EC 3.5.2.9). Catalysed by 5-oxoprolinase (ATP-hydrolysing): 658884.
- Glutathione => Cys-Gly + L-Glutamate. Glutathione + H2O <=> Cys-Gly + L-Glutamate (R00494, EC 3.4.19.13). Catalysed by gamma-glutamyltranspeptidase / glutathione hydrolase: 656159; gamma-glutamyltranspeptidase / glutathione hydrolase / leukotriene-C4 hydrolase: 663258, 659110, 661898.
- Cys-Gly => Glycine + L-Cysteine. Cys-Gly + H2O <=> L-Cysteine + Glycine (R00899, EC 3.4.11.1, 3.4.11.2). Catalysed by leucyl aminopeptidase: Dip-B (657830); aminopeptidase N: 657312, 657239, 657160, 655036, GLEAN_01262 (661831); cytosol aminopeptidase: 661414, 663431, 663523.
- Glutathione disulfide <=> Glutathione. Pyrimidodiazepine + Glutathione disulfide + H2O <=> 6-Pyruvoyltetrahydropterin + 2 Glutathione (R03984, EC 1.5.4.1). Catalysed by pyrimidodiazepine synthase: 655757, 659748.
- Glutathione + L-Amino acid => (5-L-Glutamyl)-L-amino acid + Cys-Gly. Glutathione + L-Amino acid <=> Cys-Gly + (5-L-Glutamyl)-L-amino acid (R01262, EC 2.3.2.2). Catalysed by gamma-glutamyltranspeptidase / glutathione hydrolase: 656159; gamma-glutamyltranspeptidase / glutathione hydrolase / leukotriene-C4 hydrolase: 663258, 659110, 661898.
- (5-L-Glutamyl)-L-amino acid <=> 5-Oxoproline + L-Amino acid (R03749, EC 4.3.2.9). Catalysed by gamma-glutamylcyclotransferase: 657379.
- Glutathione => Glutathione disulfide. Lipid hydroperoxide + 2 Glutathione <=> Lipid + Glutathione disulfide + 2 H2O (R03167, EC 1.11.1.12). Catalysed by phospholipid-hydroperoxide glutathione peroxidase: GLEAN_10355 (658307).
- RX + Glutathione => R-S-Glutathione. RX + Glutathione <=> Halide + R-S-Glutathione (R03522, EC 2.5.1.18). Catalysed by glutathione S-transferase: 655250, 107398495, 654964, 654906, 655739, 655331, 655415, 655174, 107397424, 655499, GstD2 (663147), gfzf (663927), 659842, 659909, 660161, 660032, 659769, 657036, 655580, 663048, 657595, Mgst3 (107397416), 657115, Mgst4 (103313605), GstT3 (658956); prostaglandin-H2 D-isomerase / glutathione transferase: 659229, 662754, 657602, 659302, 659009, 655751.
- R-S-Glutathione => R-S-Cysteinylglycine + L-Glutamate. R-S-Glutathione + H2O <=> R-S-Cysteinylglycine + L-Glutamate (R03916, EC 2.3.2.2). Catalysed by gamma-glutamyltranspeptidase / glutathione hydrolase: 656159; gamma-glutamyltranspeptidase / glutathione hydrolase / leukotriene-C4 hydrolase: 663258, 659110, 661898.
- R-S-Cysteinylglycine => S-Substituted L-cysteine + Glycine. R-S-Cysteinylglycine + H2O <=> S-Substituted L-cysteine + Glycine (R04951, EC 3.4.11.1, 3.4.11.2). Catalysed by leucyl aminopeptidase: Dip-B; aminopeptidase N: 657312, 657239, 657160, 655036, GLEAN_01262; cytosol aminopeptidase: 661414, 663431, 663523.
- Glutathione <=> Cys-Gly + 5-Oxoproline (R11861, EC 4.3.2.7). Catalysed by glutathione-specific gamma-glutamylcyclotransferase: 658543, 659981.
- Glutathione => Glutathione disulfide. 2 Glutathione + ROOH <=> Glutathione disulfide + H2O + ROH (R12578, EC 1.11.1.27). Catalysed by peroxiredoxin 6: Prx6a (659242).
- Spermidine => Spermine. S-Adenosylmethioninamine + Spermidine <=> 5'-Methylthioadenosine + Spermine (R02869, EC 2.5.1.22). Catalysed by spermine synthase: Sms (656524).
- Tryparedoxin => Tryparedoxin disulfide. 2'-Deoxyribonucleoside diphosphate + Tryparedoxin disulfide + H2O <=> Ribonucleoside diphosphate + Tryparedoxin (R08363, EC 1.17.4.1). Catalysed by ribonucleoside-diphosphate reductase subunit M1: 657179, 657098; ribonucleoside-diphosphate reductase subunit M2: RnrS (657724).
- Trypanothione => Trypanothione disulfide. 2'-Deoxyribonucleoside diphosphate + Trypanothione disulfide + H2O <=> Ribonucleoside diphosphate + Trypanothione (R08364, EC 1.17.4.1). Catalysed by ribonucleoside-diphosphate reductase subunit M1: 657179, 657098; ribonucleoside-diphosphate reductase subunit M2: RnrS.
- NADP+ => NADPH. Isocitrate + NADP+ <=> 2-Oxoglutarate + CO2 + NADPH + H+ (R00267, EC 1.1.1.42). Catalysed by isocitrate dehydrogenase: 661014, 659013, Idh (657289).
- NADP+ => NADPH. 6-Phospho-D-gluconate + NADP+ <=> D-Ribulose 5-phosphate + CO2 + NADPH + H+ (R01528, EC 1.1.1.44). Catalysed by 6-phosphogluconate dehydrogenase: Pgd (660752).
- NADP+ => NADPH. beta-D-Glucose 6-phosphate + NADP+ <=> D-Glucono-1,5-lactone 6-phosphate + NADPH + H+ (R02736, EC 1.1.1.363, 1.1.1.49). Catalysed by glucose-6-phosphate 1-dehydrogenase: Zw (662934).
- L-Ornithine => Putrescine. L-Ornithine <=> Putrescine + CO2 (R00670, EC 4.1.1.17). Catalysed by ornithine decarboxylase: 656985.
- Putrescine => Spermidine. S-Adenosylmethioninamine + Putrescine <=> 5'-Methylthioadenosine + Spermidine (R01920, EC 2.5.1.16). Catalysed by spermidine synthase: SpdS (655282).
- Cadaverine => Aminopropylcadaverine. S-Adenosylmethioninamine + Cadaverine <=> 5'-Methylthioadenosine + Aminopropylcadaverine (R08359, EC 2.5.1.16). Catalysed by spermidine synthase: SpdS.

Name of this pathway: Glutathione metabolism - Tribolium castaneum (red flour beetle)
KEGG pathway tca00480
Class: Metabolism > Metabolism of other amino acids

Modules complete in this genome:
- Glutathione biosynthesis, glutamate => glutathione (M00118)
